L-isoleucine biosynthesis in Clostridium thermopalmarium DSM 5974

Class: Amino-acid biosynthesis. Proteins placed by automatic annotation (unreviewed entries).

Sub-pathway: 2-oxobutanoate from L-threonine
Step 1 of 1: threonine ammonia-lyase (EC 4.3.1.19). Genes: tdcB (CPAL_05550, A0A2T0AXV8)
  L-threonine = 2-oxobutanoate + NH4(+) [RHEA:22108]

Sub-pathway: L-isoleucine from 2-oxobutanoate
Step 4 of 4: branched-chain-amino-acid transaminase (EC 2.6.1.42). Genes: ilvE_2 (CPAL_14030, A0A2T0ASW8)
  L-isoleucine + 2-oxoglutarate = (S)-3-methyl-2-oxopentanoate + L-glutamate [RHEA:24801]
  L-leucine + 2-oxoglutarate = 4-methyl-2-oxopentanoate + L-glutamate [RHEA:18321]
  L-valine + 2-oxoglutarate = 3-methyl-2-oxobutanoate + L-glutamate [RHEA:24813]
